Protein ubiquitination in Trametes pubescens

Class: Protein modification. Proteins placed by automatic annotation (unreviewed entries).

Other members. Genes: TRAPUB_5157 (A0A1M2V942), TRAPUB_5241 (A0A1M2V973), TRAPUB_4364 (A0A1M2VBC8), TRAPUB_2996 (A0A1M2VEY8), TRAPUB_2786 (A0A1M2VFI4), TRAPUB_2466 (A0A1M2VGF3), TRAPUB_595 (A0A1M2VLP5), TRAPUB_14443 (A0A1M2VNI2), TRAPUB_12783 (A0A1M2VT44), TRAPUB_12542 (A0A1M2VTI4), TRAPUB_12563 (A0A1M2VTU0), TRAPUB_12360 (A0A1M2VU28), TRAPUB_11511 (A0A1M2VWI4), TRAPUB_10727 (A0A1M2VYL6), TRAPUB_9361 (A0A1M2W2I8), TRAPUB_8727 (A0A1M2W491)
